AGORA2 Aerococcus viridans LL1: Squalene and cholesterol synthesis
Organism: Aerococcus viridans LL1
7 reactions and 13 genes.

1. (2E,6E)-farnesyl-diphosphate diphosphate-lyase(alpha-farnesene-forming)
   Farnesyl diphosphate <=> alpha-Farnesene + Diphosphate  (cytosol)
   Genes: WP_016897609.1 or Y15_RS0106855

2. Hydroxymethylglutaryl CoA reductase (ir), EC 1.1.1.88
   2 H+ + Hydroxymethylglutaryl-CoA + 2 NADH => CoA + (R)-mevalonate + 2 NAD+  (cytosol)
   Genes: Y15_RS0100660

3. Mevalonate Kinase (ATP) Cytosol
   ATP + (R)-mevalonate => (R)-5-phosphonatomevalonate(3-) + ADP + H+  (cytosol)
   Genes: Y15_RS0103165 or (Y15_RS0102580 or WP_016896828.1)

4. Phosphomevalonate Kinase, Cytosol
   (R)-5-phosphonatomevalonate(3-) + ATP => (R)-5-Diphosphomevalonate + ADP  (cytosol)
   Genes: WP_016896940.1 or Y15_RS0103155

5. Diphosphomevalonate Decarboxylase, Cytosol
   (R)-5-Diphosphomevalonate + ATP => ADP + CO2 + Isopentenyl diphosphate + phosphate  (cytosol)
   Genes: Y15_RS0103160 or WP_016896941.1

6. Isopentenyl-Diphosphate D-Isomerase, EC 5.3.3.2
   Isopentenyl diphosphate <=> Dimethylallyl diphosphate  (cytosol)
   Genes: Y15_RS0103150

7. Hydroxymethylglutaryl CoA synthase, EC 2.3.3.10
   CoA + H+ + Hydroxymethylglutaryl-CoA <=> Acetoacetyl-CoA + Acetyl-CoA + H2O  (cytosol)
   Genes: WP_016896467.1 or Y15_RS0100655

Genes: Y15_RS0103160, WP_016896941.1, WP_016897609.1, Y15_RS0106855, Y15_RS0100660, WP_016896467.1, Y15_RS0100655, Y15_RS0103150, Y15_RS0103165, Y15_RS0102580, WP_016896828.1, WP_016896940.1, Y15_RS0103155